Protein translocation > chloroplast > inner envelope TIC translocation system > regulatory factor (Tic22)
Dioscorea dumetorum, MapMan bin assignment (PLAZA 5.0)

Identifier: 23.1.3.6
Parent bin: Protein translocation > chloroplast > inner envelope TIC translocation system

Genes assigned to this bin (3):
- DDU516G0008
- DDU459G0011
- DDU469G0020
